MapMan bin: Coenzyme metabolism > chlorophyll metabolism > chlorophyll biosynthesis > magnesium-chelatase complex > component CHLI
Species: Elaeis guineensis
Database: MapMan bin assignment (PLAZA 5.0)
Identifier: 7.13.1.1.3
Parent bin: Coenzyme metabolism > chlorophyll metabolism > chlorophyll biosynthesis > magnesium-chelatase complex

Genes assigned to this bin (2):
- p5.00_sc00050_p0024
- p5.00_sc00001_p0257
